L-serine biosynthesis in Magnetospirillum fulvum

Class: Amino-acid biosynthesis. Proteins placed by automatic annotation (unreviewed entries).

Sub-pathway: L-serine from 3-phospho-D-glycerate
Step 1 of 3: phosphoglycerate dehydrogenase (EC 1.1.1.95); 2-oxoglutarate reductase (EC 1.1.1.399). Genes: SAMN04244559_01982 (A0A1H6HR57)
  (2R)-3-phosphoglycerate + NAD(+) = 3-phosphooxypyruvate + NADH + H(+) [RHEA:12641]
  (R)-2-hydroxyglutarate + NAD(+) = 2-oxoglutarate + NADH + H(+) [RHEA:49612]
Step 2 of 3: phosphoserine transaminase (EC 2.6.1.52). Genes: SAMN04244559_01981 (A0A1H6HR44)
  O-phospho-L-serine + 2-oxoglutarate = 3-phosphooxypyruvate + L-glutamate [RHEA:14329]
Step 3 of 3: phosphoserine phosphatase (EC 3.1.3.3). Genes: SAMN04244559_02242 (A0A1H6I8U4)
  O-phospho-D-serine + H2O = D-serine + phosphate [RHEA:24873]
  O-phospho-L-serine + H2O = L-serine + phosphate [RHEA:21208]
